Lrrc57
Organism: Mus musculus (translated from human by orthology)
Evidence: text mining, prediction, high-throughput screens or automatic expansion of pathway diagrams; not curated as such by hand
Identifier: A2AKH7

Text-mined or predicted regulation:
E2f4 (Transcription factor E2F4) regulates transcription of Lrrc57 [HTRIdb, PAZAR, DoRothEA confidence D; PMID 17531812]
Transcription factors without a cited paper, each regulates transcription of Lrrc57: E2f1 [ENCODE-proximal]; Ets1, Stat1 [PAZAR, DoRothEA confidence D]